Protoporphyrin-IX biosynthesis in Oryzomonas japonica

Class: Porphyrin-containing compound metabolism. Proteins placed by automatic annotation (unreviewed entries).

Sub-pathway: 5-aminolevulinate from L-glutamyl-tRNA(Glu)
Step 1 of 2: glutamyl-tRNA reductase (EC 1.2.1.70). Genes: hemA (F6V25_00085, A0A7J4ZU22)
  (S)-4-amino-5-oxopentanoate + tRNA(Glu) + NADP(+) = L-glutamyl-tRNA(Glu) + NADPH + H(+) [RHEA:12344]
Step 2 of 2: glutamate-1-semialdehyde 2,1-aminomutase (EC 5.4.3.8). Genes: hemL (F6V25_02405, A0A7J4ZVE4)
  (S)-4-amino-5-oxopentanoate = 5-aminolevulinate [RHEA:14265]

Sub-pathway: coproporphyrinogen-III from 5-aminolevulinate
Step 1 of 4: porphobilinogen synthase (EC 4.2.1.24). Genes: hemB (F6V25_14165, A0A7J4ZP21)
  2 5-aminolevulinate = porphobilinogen + 2 H2O + H(+) [RHEA:24064]
Step 2 of 4: hydroxymethylbilane synthase (EC 2.5.1.61). Genes: hemC (F6V25_00075, A0A7J4ZU46)
  4 porphobilinogen + H2O = hydroxymethylbilane + 4 NH4(+) [RHEA:13185]
Step 4 of 4: uroporphyrinogen decarboxylase (EC 4.1.1.37). Genes: hemE (F6V25_02250, A0A7J4ZVK0)
  uroporphyrinogen III + 4 H(+) = coproporphyrinogen III + 4 CO2 [RHEA:19865]
